L-valine degradation in Parendozoicomonas haliclonae

Class: Amino-acid degradation. Proteins placed by automatic annotation (unreviewed entries).

Member: 3-hydroxyisobutyrate dehydrogenase (EC 1.1.1.31). Genes: mmsB (EHSB41UT_02622, A0A1X7ALF4)
  3-hydroxy-2-methylpropanoate + NAD(+) = 2-methyl-3-oxopropanoate + NADH + H(+) [RHEA:17681]
